A KEGG organism pathway
Organism: Hordeum vulgare subsp. vulgare (domesticated barley) (Eukaryotes > Plants > Monocots > Grass family)
Projected from a reference pathway through KEGG orthologs, so not all of it need apply to this organism.

Reactions:
* trans,trans-Farnesyl diphosphate => Presqualene diphosphate. 2 trans,trans-Farnesyl diphosphate <=> Diphosphate + Presqualene diphosphate (R00702, EC 2.5.1.21). Catalysed by farnesyl-diphosphate farnesyltransferase: 123452848.
* Presqualene diphosphate => Squalene. Presqualene diphosphate + NADPH + H+ <=> Diphosphate + Squalene + NADP+ (R02872, EC 2.5.1.21). Catalysed by farnesyl-diphosphate farnesyltransferase: 123452848.
* Squalene => (S)-2,3-Epoxysqualene. Squalene + Oxygen + [Reduced NADPH---hemoprotein reductase] <=> (S)-2,3-Epoxysqualene + [Oxidized NADPH---hemoprotein reductase] + H2O (R02874, EC 1.14.14.17). Catalysed by squalene monooxygenase: 123449244.
* (S)-2,3-Epoxysqualene <=> Parkeol (R09907, EC 5.4.99.47). Catalysed by parkeol synthase: 123395126, 123399555.
* (S)-2,3-Epoxysqualene <=> Achilleol B (R09908, EC 5.4.99.48). Catalysed by achilleol B synthase: 123403138, 123405066, 123405733, 123410304, 123411732.
* trans,trans-Farnesyl diphosphate => beta-Farnesene. trans,trans-Farnesyl diphosphate <=> beta-Farnesene + Diphosphate (R08695, EC 4.2.3.47). Catalysed by acyclic sesquiterpene synthase: 123427639, 123427643.
* trans,trans-Farnesyl diphosphate => (2E,6E)-Farnesol. trans,trans-Farnesyl diphosphate + H2O <=> (2E,6E)-Farnesol + Diphosphate (R08697, EC 3.1.7.6). Catalysed by acyclic sesquiterpene synthase: 123427639, 123427643.
* (2E,6E)-Farnesol => 2-trans,6-trans-Farnesal. (2E,6E)-Farnesol + NAD+ <=> 2-trans,6-trans-Farnesal + NADH + H+ (R10412, EC 1.1.1.354). Catalysed by NAD+-dependent farnesol dehydrogenase: 123449644.
* trans,trans-Farnesyl diphosphate => (3R,6E)-Nerolidol. trans,trans-Farnesyl diphosphate + H2O <=> (3R,6E)-Nerolidol + Diphosphate (R09618, EC 4.2.3.49). Catalysed by acyclic sesquiterpene synthase: 123427639, 123427643.

The pathway described above: Sesquiterpenoid and triterpenoid biosynthesis - Hordeum vulgare subsp. vulgare (domesticated barley)
KEGG pathway hvg00909
Class: Metabolism > Metabolism of terpenoids and polyketides
